Organism: Thiemannella venezuelensis. Proteins placed by automatic annotation (unreviewed entries).

Sub-pathway: L-tryptophan from chorismate
Step 1 of 5: anthranilate synthase (EC 4.1.3.27). Genes: FHS22_006336 (A0A841DF57)
  chorismate + L-glutamine = anthranilate + pyruvate + L-glutamate + H(+) [RHEA:21732]
Step 2 of 5: anthranilate phosphoribosyltransferase (EC 2.4.2.18). Genes: trpD (FHS22_001017, A0A841CWK0)
  N-(5-phospho-beta-D-ribosyl)anthranilate + diphosphate = 5-phospho-alpha-D-ribose 1-diphosphate + anthranilate [RHEA:11768]
Step 3 of 5: phosphoribosylanthranilate isomerase (EC 5.3.1.24). Genes: trpF (FHS22_006490, A0A841DFW2)
  N-(5-phospho-beta-D-ribosyl)anthranilate = 1-(2-carboxyphenylamino)-1-deoxy-D-ribulose 5-phosphate [RHEA:21540]
Step 4 of 5: indole-3-glycerol-phosphate synthase (EC 4.1.1.48). Genes: trpC (FHS22_004045, A0A841D3D9)
  1-(2-carboxyphenylamino)-1-deoxy-D-ribulose 5-phosphate + H(+) = (1S,2R)-1-C-(indol-3-yl)glycerol 3-phosphate + CO2 + H2O [RHEA:23476]
Step 5 of 5: tryptophan synthase (EC 4.2.1.20). Genes: trpB (FHS22_004044, A0A841D4J4), trpA (FHS22_004043, A0A841D5K3), trpA (FHS22_006256, A0A841DEX2), trpB (FHS22_006257, A0A841DFT9)
  (1S,2R)-1-C-(indol-3-yl)glycerol 3-phosphate + L-serine = D-glyceraldehyde 3-phosphate + L-tryptophan + H2O [RHEA:10532]

Pathway: L-tryptophan biosynthesis (amino-acid biosynthesis) in Thiemannella venezuelensis.
